Glycerolipid metabolism in Ignelater luminosus

Class: Lipid metabolism. Proteins placed by automatic annotation (unreviewed entries).

Member: retinol O-fatty-acyltransferase (EC 2.3.1.76); diacylglycerol O-acyltransferase (EC 2.3.1.20). Genes: ILUMI_12618 (A0A8K0CTV5)
  1,2-di-(9Z-octadecenoyl)-glycerol + (9Z)-octadecenoate + H(+) = 1,2,3-tri-(9Z-octadecenoyl)-glycerol + H2O [RHEA:38379]
  13-cis-retinol + hexadecanoyl-CoA = 13-cis-retinyl hexadecanoate + CoA [RHEA:55296]
  hexadecan-1-ol + hexadecanoyl-CoA = hexadecyl hexadecanoate + CoA [RHEA:38167]
  hexadecane-1,2-diol + hexadecanoyl-CoA = 2-hydroxyhexadecyl hexadecanoate + CoA [RHEA:38171]
  hexadecane-1,2-diol + 2 hexadecanoyl-CoA = 1,2-O,O-dihexadecanoyl-1,2-hexadecanediol + 2 CoA [RHEA:38211]
  1,2-di-(9Z-octadecenoyl)-sn-glycerol + (9Z)-octadecenoyl-CoA = 1,2,3-tri-(9Z-octadecenoyl)-glycerol + CoA [RHEA:38219]
  1-octadecanoyl-2-(5Z,8Z,11Z,14Z-eicosatetraenoyl)-sn-glycerol + (9Z)-octadecenoyl-CoA = 1-octadecanoyl-2-(5Z,8Z,11Z,14Z)-eicosatetraenoyl-3-(9Z)-octadecenoyl-sn-glycerol + CoA [RHEA:38307]
  2-(9Z-octadecenoyl)-glycerol + hexadecanoyl-CoA = 1-hexadecanoyl-2-(9Z-octadecenoyl)-sn-glycerol + CoA [RHEA:38071]
  all-trans-retinol + an acyl-CoA = an all-trans-retinyl ester + CoA [RHEA:11488]
  1-O-(9Z-octadecyl)-3-(9Z-octadecenoyl)-glycerol + (9Z)-octadecenoyl-CoA = 1-O-(9Z-octadecenyl)-2,3-di-(9Z-octadecenoyl)glycerol + CoA [RHEA:55344]
  all-trans-retinol + hexadecanoyl-CoA = all-trans-retinyl hexadecanoate + CoA [RHEA:38175]
  an acyl-CoA + a 1,2-diacyl-sn-glycerol = a triacyl-sn-glycerol + CoA [RHEA:10868]
  1,3-di-(9Z-octadecenoyl)-glycerol + (9Z)-octadecenoyl-CoA = 1,2,3-tri-(9Z-octadecenoyl)-glycerol + CoA [RHEA:38435]
  2-(9Z-octadecenoyl)-glycerol + (9Z)-octadecenoyl-CoA = 1,2-di-(9Z-octadecenoyl)-sn-glycerol + CoA [RHEA:37911]
  1-(9Z-octadecenoyl)-glycerol + (9Z)-octadecenoyl-CoA = 1,2-di-(9Z-octadecenoyl)-glycerol + CoA [RHEA:37915]
  1-O-(9Z-octadecenyl)-glycerol + (9Z)-octadecenoyl-CoA = 1-O-(9Z-octadecyl)-3-(9Z-octadecenoyl)-glycerol + CoA [RHEA:55340]
  2,3-di-(9Z)-octadecenoyl-sn-glycerol + (9Z)-octadecenoyl-CoA = 1,2,3-tri-(9Z-octadecenoyl)-glycerol + CoA [RHEA:38439]
  1,2-di-(9Z-octadecenoyl)-sn-glycerol + hexadecanoyl-CoA = 1,2-di-(9Z)-octadecenoyl-3-hexadecanoyl-sn-glycerol + CoA [RHEA:38163]
Member: diacylglycerol kinase (ATP) (EC 2.7.1.107); ceramide kinase (EC 2.7.1.138); acylglycerol kinase (EC 2.7.1.94). Genes: ILUMI_09236 (A0A8K0D4N0)
  1,2-di-(9Z-octadecenoyl)-sn-glycerol + ATP = 1,2-di-(9Z-octadecenoyl)-sn-glycero-3-phosphate + ADP + H(+) [RHEA:40327]
  a 1,2-diacyl-sn-glycerol + ATP = a 1,2-diacyl-sn-glycero-3-phosphate + ADP + H(+) [RHEA:10272]
  a 2-acylglycerol + ATP = a 2-acyl-sn-glycerol 3-phosphate + ADP + H(+) [RHEA:39847]
  an N-acylsphing-4-enine + ATP = an N-acylsphing-4-enine 1-phosphate + ADP + H(+) [RHEA:17929]
  a monoacylglycerol + ATP = a monoacyl-sn-glycero-3-phosphate + ADP + H(+) [RHEA:19293]
  a 1-acyl-sn-glycerol + ATP = a 1-acyl-sn-glycero-3-phosphate + ADP + H(+) [RHEA:33747]
  1-(5Z,8Z,11Z,14Z-eicosatetraenoyl)-sn-glycerol + ATP = 1-(5Z,8Z,11Z,14Z-eicosatetraenoyl)-sn-glycero-3-phosphate + ADP + H(+) [RHEA:43328]
  1-hexadecanoyl-sn-glycerol + ATP = 1-hexadecanoyl-sn-glycero-3-phosphate + ADP + H(+) [RHEA:43308]
  N-(hexanoyl)sphing-4-enine + ATP = N-hexanoylsphing-4-enine 1-phosphate + ADP + H(+) [RHEA:43312]
  2-(5Z,8Z,11Z,14Z-eicosatetraenoyl)-glycerol + ATP = 2-(5Z,8Z,11Z,14Z-eicosatetraenoyl)-sn-glycero-3-phosphate + ADP + H(+) [RHEA:43316]
  1-(9Z-octadecenoyl)-sn-glycerol + ATP = 1-(9Z-octadecenoyl)-sn-glycero-3-phosphate + ADP + H(+) [RHEA:41079]
Other members. Genes: ILUMI_15387 (A0A8K0CT46), ILUMI_27557 (A0A8K0D2M0)
